# Phytohormone action > abscisic acid > conjugation and degradation > abscisic acid hydroxylase

Organism: Triticum dicoccoides
Source: MapMan bin assignment (PLAZA 5.0)

Genes assigned to this bin (4):
- TRIDC5AG037640
- TRIDC5BG039750
- LOC119323008 (abscisic acid 8'-hydroxylase 1)
- TRIDC6AG041630

Identifier: 11.1.3.2
Parent bin: Phytohormone action > abscisic acid > conjugation and degradation
